Organism: Isoptericola dokdonensis DS-3. Proteins placed by automatic annotation (unreviewed entries).

Member: enoyl-[acyl-carrier-protein] reductase (NADH) (EC 1.3.1.9). Genes: inhA_2 (I598_0858, A0A161HW70)
  a 2,3-saturated acyl-[ACP] + NAD(+) = a (2E)-enoyl-[ACP] + NADH + H(+) [RHEA:10240]

Pathway: mycolic acid biosynthesis (lipid metabolism) in Isoptericola dokdonensis DS-3.
